HATs acetylate histones

Organism: Mus musculus
Source: Reactome R-MMU-3214847

Inferred computationally, by protein orthology, from the curated human pathway; names of forms and residue numbers follow that pathway's proteins.

Parent pathway: Chromatin modifying enzymes

PMID: 18722564, 18273021, 17223684, 10430873, 16289629, 17362198, 10373413, 12368900

Steps (the source gives no order):

1. Type B histone acetlytransferase complex acetylates histone H4
Reaction: 2 Ac-CoA + Hist1h4a (H4c1) => 2 CoA + H4c11 {N6-acetyl-L-lysine at 6, N6-acetyl-L-lysine at 13}
Location: nucleoplasm
Enzyme or catalyst: HAT1:RBBP7, histone acetyltransferase activity (EC 2.3.1.48)
Where:
  Ac-CoA = acetyl-CoA(4-)
  CoA = coenzyme A(4-)
  HAT1:RBBP7 = complex of HAT1, RBBP7
PMID: 23653357, 20953179, 9427644

2. ATF2 acetylates histone H2B, H4
Reaction: Ac-CoA + Histone H2B, H4 => AcK-replicative histone H2B, H4 + CoA
Location: nucleoplasm
Enzyme or catalyst: phospho-Atf2, histone acetyltransferase activity (EC 2.3.1.48)
Where:
  Histone H2B, H4 = any of Histone H2B, Hist1h4a (H4c1)
  Histone H2B = any of Histone HIST1H2B, Hist1h2bm (H2bc14), Homologues of HIST3H2BB
  Histone HIST1H2B = any of Hist1h2ba (H2bc1), Hist1h2bh (H2bc9), Hist1h2bc (H2bc4), Hist2h2be (H2bc21), Homologues of HIST1H2BL, Hist2h2bb (H2bc18)
  Homologues of HIST1H2BL = any of Hist1h2bf (H2bc7), Hist1h2bb (H2bc3), Hist1h2bk (H2bc12), Hist1h2bp (H2bc22)
  Homologues of HIST3H2BB = any of Hist3h2bb (H2bc26), Hist3h2ba (H2bc27)
  AcK-replicative histone H2B, H4 = any of H4c11 {N6-acetyl-L-lysine}, AcK-histone H2B
  AcK-histone H2B = any of AcK-histone HIST1H2B, H2bc14 {N6-acetyl-L-lysine}, Homologues of AcK-HIST3H2BB
  AcK-histone HIST1H2B = any of H2bc1 {N6-acetyl-L-lysine}, H2bc9 {N6-acetyl-L-lysine}, H2bc4 {N6-acetyl-L-lysine}, H2bc21 {N6-acetyl-L-lysine}, Homologues of AcK-HIST1H2BL, H2bc18 {N6-acetyl-L-lysine}
  Homologues of AcK-HIST1H2BL = any of H2bc7 {N6-acetyl-L-lysine}, H2bc3 {N6-acetyl-L-lysine}, H2bc12 {N6-acetyl-L-lysine}, Hist1h2bp (H2bc22) {N6-acetyl-L-lysine}
  Homologues of AcK-HIST3H2BB = any of H2bc26 {N6-acetyl-L-lysine}, H2bu2 (H2bc27) {N6-acetyl-L-lysine}
  phospho-Atf2: with O-phospho-L-threonine at 71, O-phospho-L-threonine at 69
PMID: 7737130, 12110590, 10821277, 11402330, 19647037, 7737129

3. NSL acetylates histone H4
Reaction: Ac-CoA + 3 Hist1h4a (H4c1) => CoA + AcK-HIST1H4
Location: nucleoplasm
Enzyme or catalyst: NSL (PHF20), histone acetyltransferase activity (EC 2.3.1.48)
Where:
  AcK-HIST1H4 = any of H4c11 {N6-acetyl-L-lysine at 6}, AcK9-histone H4 (H4c1)
  AcK9-histone H4 (H4c1): with N6-acetyl-L-lysine at 9
  NSL (PHF20) = complex of KANSL1, HCFC1, KANSL2, MCRS1, OGT, Wdr5, PHF20, KAT8, KANSL3
PMID: 20018852, 16543150, 16227571

4. NCOA2(869-1464) binds KAT6A(1-1118)
Reaction: KAT6A + NCOA2 (869-1464) => NCOA2(869-1464):KAT6A(1-1118)
Location: nucleoplasm
Where:
  NCOA2(869-1464):KAT6A(1-1118) = complex of KAT6A, NCOA2 (869-1464)
PMID: 9558366

5. MSL acetylates histone H4
Reaction: Ac-CoA + Hist1h4a (H4c1) => CoA + H4c11 {N6-acetyl-L-lysine at 17}
Location: nucleoplasm
Enzyme or catalyst: MSL, histone acetyltransferase activity (EC 2.3.1.48)
Where:
  MSL = complex of MSL3, MSL1, KAT8, MSL2
PMID: 22421046, 7981944, 20018852, 10786633, 10594033, 16543150, 16227571

6. KAT6A, KAT6B-containing ING5 complexes acetylate replicative histone H3
Reaction: Ac-CoA + Replicative histone H3 => CoA + AcK15-replicative histone H3
Location: nucleoplasm
Enzyme or catalyst: KAT6:ING5:MEAF6:BRPF1,(2,3), histone acetyltransferase activity (EC 2.3.1.48)
Where:
  Replicative histone H3 = any of Hist1h3a (H3c1), H3c4 (H3c2)(1-136)
  AcK15-replicative histone H3 = any of AcK15-histone H3.1 (H3c1), AcK15-histone H3.2 (H3c2)
  AcK15-histone H3.1 (H3c1): with N6-acetyl-L-lysine at 15
  AcK15-histone H3.2 (H3c2): with N6-acetyl-L-lysine at 15
  KAT6:ING5:MEAF6:BRPF1,(2,3) = complex of ING5, KAT6A,B, BRPF1, (BRPF2, 3), MEAF6
  KAT6A,B = any of KAT6A, KAT6B
  BRPF1, (BRPF2, 3) = any of BRPF1, BRD1, BRPF3
PMID: 10497217, 8782818, 22265014, 23436491, 16387653, 18794358, 8782817, 16651658, 17694082, 11313971

7. NCOA1(868-1441) binds PAX3(1-319)
Reaction: NCOA1 (868-1441) + PAX3 (1-479) => NCOA1(868-1441):PAX3(1-319)
Location: nucleoplasm
Where:
  NCOA1(868-1441):PAX3(1-319) = complex of NCOA1 (868-1441), PAX3 (1-479)
PMID: 15313887

8. KAT7-containing ING4/5 complexes acetylate Me3K-histone H3
Reaction: Ac-CoA + Me3K-histone H3 => CoA + H3c8 (H3c1) {N6,N6,N6-trimethyl-L-lysine at 5, N6-acetyl-L-lysine}
Location: nucleoplasm
Enzyme or catalyst: KAT7:ING4,5 dimers:MEAF6:PHF17,(15,16), histone acetyltransferase activity (EC 2.3.1.48)
Where:
  Me3K-histone H3 = any of Me3K5-Hist1h3a (H3c1), Me3K10-Hist1h3a (H3c1), Me3K28-Hist1h3a (H3c1)
  Me3K5-Hist1h3a (H3c1): with N6,N6,N6-trimethyl-L-lysine at 5
  Me3K10-Hist1h3a (H3c1): with N6,N6,N6-trimethyl-L-lysine at 10
  Me3K28-Hist1h3a (H3c1): with N6,N6,N6-trimethyl-L-lysine at 28
  KAT7:ING4,5 dimers:MEAF6:PHF17,(15,16) = complex of KAT7, PHF17,(15,16), MEAF6, ING4,5 dimers
  PHF17,(15,16) = any of Jade1, Jade2, Jade3
  ING4,5 dimers = any of ING4, ING5
  ING4 (as a complex) = complex of 2 ING4
  ING5 (as a complex) = complex of 2 ING5
PMID: 18239855, 22334692, 16387653, 18623064, 18381289, 22144582, 19187766, 15196461, 19187765

Participating genes (45): Atf2, Brd1, Brpf1, Brpf3, H2bc1, H2bc12, H2bc14, H2bc18, H2bc21, H2bc22, H2bc26, H2bc27, H2bc3, H2bc4, H2bc7, H2bc9, H3c1, H3c2, H4c1, Hat1, Hcfc1, Ing4, Ing5, Jade1, Jade2, Jade3, Kansl1, Kansl2, Kansl3, Kat6a, Kat6b, Kat7, Kat8, Mcrs1, Meaf6, Msl1, Msl2, Msl3, Ncoa1, Ncoa2, Ogt, Pax3, Phf20, Rbbp7, Wdr5